Organism: Chelatococcus caeni. Proteins placed by automatic annotation (unreviewed entries).

Other members. Genes: GGR16_002902 (A0A840C2I7)

Pathway: UDP-alpha-D-xylose biosynthesis (nucleotide-sugar biosynthesis) in Chelatococcus caeni.
